Glutathione metabolism in Bordetella genomosp. 7

Class: Sulfur metabolism. Proteins placed by automatic annotation (unreviewed entries).

Member: glutathione gamma-glutamate hydrolase (EC 3.4.19.13); gamma-glutamyltransferase (EC 2.3.2.2). Genes: CAL19_03125 (A0A261RHW6)
  glutathione + H2O = L-cysteinylglycine + L-glutamate [RHEA:28807]
  an N-terminal (5-L-glutamyl)-[peptide] + an alpha-amino acid = 5-L-glutamyl amino acid + an N-terminal L-alpha-aminoacyl-[peptide] [RHEA:23904]
  an S-substituted glutathione + H2O = an S-substituted L-cysteinylglycine + L-glutamate [RHEA:59468]
Member: glutathione gamma-glutamate hydrolase (EC 3.4.19.13); gamma-glutamyltransferase (EC 2.3.2.2). Genes: CAL19_07150 (A0A261RJK8)
  an S-substituted glutathione + H2O = an S-substituted L-cysteinylglycine + L-glutamate [RHEA:59468]
  glutathione + H2O = L-cysteinylglycine + L-glutamate [RHEA:28807]
  an N-terminal (5-L-glutamyl)-[peptide] + an alpha-amino acid = 5-L-glutamyl amino acid + an N-terminal L-alpha-aminoacyl-[peptide] [RHEA:23904]
